Phenylacetate degradation in Xenorhabdus ishibashii

Class: Aromatic compound metabolism. Proteins placed by automatic annotation (unreviewed entries).

Member: phenylacetate--CoA ligase (EC 6.2.1.30). Genes: Xish_01729 (A0A2D0KGF2)
  2-phenylacetate + ATP + CoA = phenylacetyl-CoA + AMP + diphosphate [RHEA:20956]
